Chromatin organisation > nucleosome remodeling > other chromatin remodeling activities > Rad54-like group > chromatin remodeling factor (ATRX)
Spirodela polyrhiza, MapMan bin assignment (MapMan store resource 545)

Identifier: 12.4.8.1.2
Parent bin: Chromatin organisation > nucleosome remodeling > other chromatin remodeling activities > Rad54-like group

Genes assigned to this bin (1):
- spipo1g0017100
